Photosynthesis > photorespiration > aminotransferase activities > serine-glyoxylate transaminase
Fragaria vesca, MapMan bin assignment (PLAZA 5.0)

Identifier: 1.3.3.2
Parent bin: Photosynthesis > photorespiration > aminotransferase activities

Genes assigned to this bin (1):
- FvH4_3g28090
